Organism: Nitrosopumilus piranensis. Proteins placed by automatic annotation (unreviewed entries).

Sub-pathway: D-glyceraldehyde 3-phosphate from glycerone phosphate
Step 1 of 1: triose-phosphate isomerase (EC 5.3.1.1). Genes: tpiA (NPIRD3C_1214, A0A0C5BVX8)
  D-glyceraldehyde 3-phosphate = dihydroxyacetone phosphate [RHEA:18585]

Sub-pathway: pyruvate from D-glyceraldehyde 3-phosphate
Step 2 of 5: phosphoglycerate kinase (EC 2.7.2.3). Genes: pgk (NPIRD3C_1780, A0A0C5C0Y6)
  (2R)-3-phosphoglycerate + ATP = (2R)-3-phospho-glyceroyl phosphate + ADP [RHEA:14801]
Step 4 of 5: phosphopyruvate hydratase (EC 4.2.1.11). Genes: eno (NPIRD3C_0719, A0A0C5BQD7)
  (2R)-2-phosphoglycerate = phosphoenolpyruvate + H2O [RHEA:10164]

Pathway: glycolysis (carbohydrate degradation) in Nitrosopumilus piranensis.
